Galactose metabolism in Synechocystis sp. PCC 6803 substr. Kazusa

Class: Carbohydrate metabolism. Proteins placed by automatic annotation (unreviewed entries).

Member: UDP-glucose 4-epimerase (EC 5.1.3.2). Genes: galE (P72903)
  UDP-alpha-D-glucose = UDP-alpha-D-galactose [RHEA:22168]
